L-histidine degradation into L-glutamate in Bergeyella zoohelcum ATCC 43767

Class: Amino-acid degradation. Proteins placed by automatic annotation (unreviewed entries).

Sub-pathway: N-formimidoyl-L-glutamate from L-histidine
Step 1 of 3: histidine ammonia-lyase (EC 4.3.1.3). Genes: HMPREF9699_01823 (K1MHP2)
  L-histidine = trans-urocanate + NH4(+) [RHEA:21232]
Step 2 of 3: urocanate hydratase (EC 4.2.1.49). Genes: HMPREF9699_01226 (K1M3B0)
  4-imidazolone-5-propanoate = trans-urocanate + H2O [RHEA:13101]

Sub-pathway: L-glutamate from N-formimidoyl-L-glutamate (hydrolase route)
Step 1 of 1: formimidoylglutamase (EC 3.5.3.8). Genes: hutG (HMPREF9699_00845, K1MML1)
  N-formimidoyl-L-glutamate + H2O = formamide + L-glutamate [RHEA:22492]
